Organism: Carica papaya
Source: MapMan bin assignment (PLAZA 5.0)

Subunit alpha (1):
Cpa.g.sc248.7

MapMan bin: Redox homeostasis > thiol-based redox regulation > thioredoxin reductase activities > ferredoxin-dependent thioredoxin reductase (FTR) complex
Identifier: 10.4.1.2
Parent bin: Redox homeostasis > thiol-based redox regulation > thioredoxin reductase activities
Child terms with annotated genes: Redox homeostasis > thiol-based redox regulation > thioredoxin reductase activities > ferredoxin-dependent thioredoxin reductase (FTR) complex > subunit alpha (1)
